Organism: Psittacicella gerlachiana. Proteins placed by automatic annotation (unreviewed entries).

Sub-pathway: thiamine diphosphate from thiamine phosphate
Step 1 of 1: thiamine-phosphate kinase (EC 2.7.4.16). Genes: thiL (CKF59_01145, A0A3A1YL16)
  thiamine phosphate + ATP = thiamine diphosphate + ADP [RHEA:15913]

Not placed at a step:
Member: tRNA uracil 4-sulfurtransferase (EC 2.8.1.4). Genes: thiI (CKF59_00780, A0A3A1YQ85)
  [ThiI sulfur-carrier protein]-S-sulfanyl-L-cysteine + a uridine in tRNA + 2 reduced [2Fe-2S]-[ferredoxin] + ATP + H(+) = [ThiI sulfur-carrier protein]-L-cysteine + a 4-thiouridine in tRNA + 2 oxidized [2Fe-2S]-[ferredoxin] + AMP + diphosphate [RHEA:24176]
  [ThiS sulfur-carrier protein]-C-terminal Gly-Gly-AMP + S-sulfanyl-L-cysteinyl-[cysteine desulfurase] + AH2 = [ThiS sulfur-carrier protein]-C-terminal-Gly-aminoethanethioate + L-cysteinyl-[cysteine desulfurase] + A + AMP + 2 H(+) [RHEA:43340]

Pathway: thiamine diphosphate biosynthesis (cofactor biosynthesis) in Psittacicella gerlachiana.
